# AMHR2
Organism: Macaca mulatta

Ligands in cell-cell communication lists:
1. AMH: listed by ConnectomeDB2025; inferred from the human pair; PMID 34155118